Dimethylallyl diphosphate biosynthesis in Penicillium antarcticum

Class: Isoprenoid biosynthesis. Proteins placed by automatic annotation (unreviewed entries).

Sub-pathway: dimethylallyl diphosphate from isopentenyl diphosphate
Step 1 of 1: isopentenyl-diphosphate Delta-isomerase (EC 5.3.3.2). Genes: PENANT_c001G05299 (A0A1V6QPP0)
  isopentenyl diphosphate = dimethylallyl diphosphate [RHEA:23284]
